IMP biosynthesis via de novo pathway in Pseudarcicella hirudinis

Class: Purine metabolism. Proteins placed by automatic annotation (unreviewed entries).

Sub-pathway: IMP from 5-formamido-1-(5-phospho-D-ribosyl)imidazole-4-carboxamide
Step 1 of 1: IMP cyclohydrolase (EC 3.5.4.10); phosphoribosylaminoimidazolecarboxamide formyltransferase (EC 2.1.2.3). Genes: purH (SAMN04515674_102173, A0A1I5NY38)
  IMP + H2O = 5-formamido-1-(5-phospho-D-ribosyl)imidazole-4-carboxamide [RHEA:18445]
  (6R)-10-formyltetrahydrofolate + 5-amino-1-(5-phospho-beta-D-ribosyl)imidazole-4-carboxamide = 5-formamido-1-(5-phospho-D-ribosyl)imidazole-4-carboxamide + (6S)-5,6,7,8-tetrahydrofolate [RHEA:22192]

Sub-pathway: N(1)-(5-phospho-D-ribosyl)glycinamide from 5-phospho-alpha-D-ribose 1-diphosphate
Step 2 of 2: phosphoribosylamine--glycine ligase (EC 6.3.4.13). Genes: purD (SAMN04515674_11047, A0A1I5VT95)
  5-phospho-beta-D-ribosylamine + glycine + ATP = N(1)-(5-phospho-beta-D-ribosyl)glycinamide + ADP + phosphate + H(+) [RHEA:17453]

Sub-pathway: N(2)-formyl-N(1)-(5-phospho-D-ribosyl)glycinamide from N(1)-(5-phospho-D-ribosyl)glycinamide (10-formyl THF route)
Step 1 of 1: phosphoribosylglycinamide formyltransferase 1 (EC 2.1.2.2). Genes: purN (SAMN04515674_11325, A0A1I5WZQ1)
  N(1)-(5-phospho-beta-D-ribosyl)glycinamide + (6R)-10-formyltetrahydrofolate = N(2)-formyl-N(1)-(5-phospho-beta-D-ribosyl)glycinamide + (6S)-5,6,7,8-tetrahydrofolate + H(+) [RHEA:15053]

Sub-pathway: 5-amino-1-(5-phospho-D-ribosyl)imidazole from N(2)-formyl-N(1)-(5-phospho-D-ribosyl)glycinamide
Step 1 of 2: phosphoribosylformylglycinamidine synthase (EC 6.3.5.3). Genes: purS (SAMN04515674_102458, A0A1I5PFP4), purL (SAMN04515674_104197, A0A1I5RRL0)
  N(2)-formyl-N(1)-(5-phospho-beta-D-ribosyl)glycinamide + L-glutamine + ATP + H2O = 2-formamido-N(1)-(5-O-phospho-beta-D-ribosyl)acetamidine + L-glutamate + ADP + phosphate + H(+) [RHEA:17129]
Step 1 of 2: phosphoribosylformylglycinamidine synthase (EC 6.3.5.3); glutaminase (EC 3.5.1.2). Genes: purQ (SAMN04515674_102254, A0A1I5P3H1)
  N(2)-formyl-N(1)-(5-phospho-beta-D-ribosyl)glycinamide + L-glutamine + ATP + H2O = 2-formamido-N(1)-(5-O-phospho-beta-D-ribosyl)acetamidine + L-glutamate + ADP + phosphate + H(+) [RHEA:17129]
  L-glutamine + H2O = L-glutamate + NH4(+) [RHEA:15889]
Step 2 of 2: phosphoribosylformylglycinamidine cyclo-ligase (EC 6.3.3.1). Genes: SAMN04515674_112158 (A0A1I5WTG7)
  2-formamido-N(1)-(5-O-phospho-beta-D-ribosyl)acetamidine + ATP = 5-amino-1-(5-phospho-beta-D-ribosyl)imidazole + ADP + phosphate + H(+) [RHEA:23032]

Sub-pathway: 5-amino-1-(5-phospho-D-ribosyl)imidazole-4-carboxylate from 5-amino-1-(5-phospho-D-ribosyl)imidazole (N5-CAIR route)
Step 1 of 2: 5-(carboxyamino)imidazole ribonucleotide synthase (EC 6.3.4.18). Genes: purK (SAMN04515674_10763, A0A1I5U9G9)
  5-amino-1-(5-phospho-beta-D-ribosyl)imidazole + hydrogencarbonate + ATP = 5-carboxyamino-1-(5-phospho-D-ribosyl)imidazole + ADP + phosphate + 2 H(+) [RHEA:19317]
Step 2 of 2: 5-(carboxyamino)imidazole ribonucleotide mutase (EC 5.4.99.18). Genes: purE (SAMN04515674_10764, A0A1I5U9H9)
  5-carboxyamino-1-(5-phospho-D-ribosyl)imidazole + H(+) = 5-amino-1-(5-phospho-D-ribosyl)imidazole-4-carboxylate [RHEA:13193]

Sub-pathway: 5-amino-1-(5-phospho-D-ribosyl)imidazole-4-carboxamide from 5-amino-1-(5-phospho-D-ribosyl)imidazole-4-carboxylate
Step 1 of 2: phosphoribosylaminoimidazolesuccinocarboxamide synthase (EC 6.3.2.6). Genes: purC (SAMN04515674_11795, A0A1I5Y9C1)
  5-amino-1-(5-phospho-D-ribosyl)imidazole-4-carboxylate + L-aspartate + ATP = (2S)-2-[5-amino-1-(5-phospho-beta-D-ribosyl)imidazole-4-carboxamido]succinate + ADP + phosphate + 2 H(+) [RHEA:22628]
Step 2 of 2: adenylosuccinate lyase (EC 4.3.2.2). Genes: SAMN04515674_10347 (A0A1I5Q7U3)
  (2S)-2-[5-amino-1-(5-phospho-beta-D-ribosyl)imidazole-4-carboxamido]succinate = 5-amino-1-(5-phospho-beta-D-ribosyl)imidazole-4-carboxamide + fumarate [RHEA:23920]
  N(6)-(1,2-dicarboxyethyl)-AMP = fumarate + AMP [RHEA:16853]

Sub-pathway: formate from 10-formyl-5,6,7,8-tetrahydrofolate
Step 1 of 1: formyltetrahydrofolate deformylase (EC 3.5.1.10). Genes: purU (SAMN04515674_110133, A0A1I5VYC9)
  (6R)-10-formyltetrahydrofolate + H2O = (6S)-5,6,7,8-tetrahydrofolate + formate + H(+) [RHEA:19833]
